Organism: Panicum virgatum
Source: PlantRegMap (part 3 of 13)

Genes with the motif in their promoter, continued:
Pavir.2KG423300, Pavir.2KG423500, Pavir.2KG423600, Pavir.2KG423800, Pavir.2KG424800, Pavir.2KG425700, Pavir.2KG426200, Pavir.2KG427100, Pavir.2KG428800, Pavir.2KG429300, Pavir.2KG430200, Pavir.2KG430300, Pavir.2KG431700, Pavir.2KG431900, Pavir.2KG432300, Pavir.2KG433000, Pavir.2KG433200, Pavir.2KG433300, Pavir.2KG434100, Pavir.2KG434600, Pavir.2KG436900, Pavir.2KG437000, Pavir.2KG437100, Pavir.2KG437300, Pavir.2KG437400,
Pavir.2KG437800, Pavir.2KG438400, Pavir.2KG440500, Pavir.2KG441500, Pavir.2KG441800, Pavir.2KG441900, Pavir.2KG442000, Pavir.2KG442200, Pavir.2KG442600, Pavir.2KG443000, Pavir.2KG443400, Pavir.2KG444100, Pavir.2KG444900, Pavir.2KG445200, Pavir.2KG445300, Pavir.2KG445800, Pavir.2KG446500, Pavir.2KG448100, Pavir.2KG448200, Pavir.2KG448300, Pavir.2KG448500, Pavir.2KG448800, Pavir.2KG450300, Pavir.2KG450700, Pavir.2KG450900,
Pavir.2KG451100, Pavir.2KG451200, Pavir.2KG451500, Pavir.2KG451800, Pavir.2KG452500, Pavir.2KG452800, Pavir.2KG452900, Pavir.2KG453000, Pavir.2KG453400, Pavir.2KG453900, Pavir.2KG454500, Pavir.2KG454600, Pavir.2KG455400, Pavir.2KG455700, Pavir.2KG456200, Pavir.2KG456300, Pavir.2KG456500, Pavir.2KG457600, Pavir.2KG458100, Pavir.2KG459800, Pavir.2KG460000, Pavir.2KG460200, Pavir.2KG460300, Pavir.2KG460500, Pavir.2KG460600,
Pavir.2KG461300, Pavir.2KG461400, Pavir.2KG461600, Pavir.2KG462400, Pavir.2KG462500, Pavir.2KG463200, Pavir.2KG463500, Pavir.2KG464400, Pavir.2KG464600, Pavir.2KG465500, Pavir.2KG465600, Pavir.2KG466400, Pavir.2KG466500, Pavir.2KG467400, Pavir.2KG469100, Pavir.2KG469200, Pavir.2KG469500, Pavir.2KG471200, Pavir.2KG471800, Pavir.2KG472200, Pavir.2KG472400, Pavir.2KG472500, Pavir.2KG472700, Pavir.2KG473000, Pavir.2KG473200,
Pavir.2KG473700, Pavir.2KG475000, Pavir.2KG475300, Pavir.2KG475600, Pavir.2KG475700, Pavir.2KG476300, Pavir.2KG476500, Pavir.2KG476800, Pavir.2KG477100, Pavir.2KG477200, Pavir.2KG477400, Pavir.2KG478600, Pavir.2KG479000, Pavir.2KG479300, Pavir.2KG479400, Pavir.2KG479700, Pavir.2KG480000, Pavir.2KG480200, Pavir.2KG481100, Pavir.2KG481800, Pavir.2KG482200, Pavir.2KG482800, Pavir.2KG483000, Pavir.2KG483800, Pavir.2KG484100,
Pavir.2KG485200, Pavir.2KG485700, Pavir.2KG486400, Pavir.2KG486900, Pavir.2KG487600, Pavir.2KG487900, Pavir.2KG488100, Pavir.2KG488300, Pavir.2KG488700, Pavir.2KG489000, Pavir.2KG489100, Pavir.2KG489500, Pavir.2KG491300, Pavir.2KG491400, Pavir.2KG492400, Pavir.2KG492500, Pavir.2KG493000, Pavir.2KG493100, Pavir.2KG494000, Pavir.2KG494100, Pavir.2KG494400, Pavir.2KG495400, Pavir.2KG495700, Pavir.2KG496300, Pavir.2KG496400,
Pavir.2KG496800, Pavir.2KG497100, Pavir.2KG497500, Pavir.2KG498500, Pavir.2KG498600, Pavir.2KG498800, Pavir.2KG499100, Pavir.2KG499500, Pavir.2KG500300, Pavir.2KG500400, Pavir.2KG501000, Pavir.2KG501100, Pavir.2KG501500, Pavir.2KG501600, Pavir.2KG501700, Pavir.2KG502100, Pavir.2KG502200, Pavir.2KG502300, Pavir.2KG504200, Pavir.2KG504300, Pavir.2KG504700, Pavir.2KG504900, Pavir.2KG505300, Pavir.2KG505700, Pavir.2KG506500,
Pavir.2KG506700, Pavir.2KG507000, Pavir.2KG507100, Pavir.2KG507600, Pavir.2KG508900, Pavir.2KG509200, Pavir.2KG509600, Pavir.2KG509800, Pavir.2KG511000, Pavir.2KG511500, Pavir.2KG512000, Pavir.2KG512600, Pavir.2KG513800, Pavir.2KG514100, Pavir.2KG515100, Pavir.2KG515400, Pavir.2KG515500, Pavir.2KG515700, Pavir.2KG515900, Pavir.2KG516000, Pavir.2KG516200, Pavir.2KG516700, Pavir.2KG517000, Pavir.2KG517300, Pavir.2KG517400,
Pavir.2KG518700, Pavir.2KG518900, Pavir.2KG519000, Pavir.2KG519100, Pavir.2KG521600, Pavir.2KG522100, Pavir.2KG522800, Pavir.2KG523100, Pavir.2KG523700, Pavir.2KG523800, Pavir.2KG523900, Pavir.2KG524400, Pavir.2KG524600, Pavir.2KG524800, Pavir.2KG524900, Pavir.2KG525000, Pavir.2KG525800, Pavir.2KG526100, Pavir.2KG526200, Pavir.2KG527000, Pavir.2KG527200, Pavir.2KG528200, Pavir.2KG528800, Pavir.2KG528900, Pavir.2KG530200,
Pavir.2KG530500, Pavir.2KG530600, Pavir.2KG531300, Pavir.2KG532100, Pavir.2KG532300, Pavir.2KG534100, Pavir.2KG534600, Pavir.2KG534700, Pavir.2KG534800, Pavir.2KG535200, Pavir.2KG535700, Pavir.2KG536000, Pavir.2KG536100, Pavir.2KG537200, Pavir.2KG537500, Pavir.2KG538900, Pavir.2KG539000, Pavir.2KG539400, Pavir.2KG539800, Pavir.2KG540300, Pavir.2KG541300, Pavir.2KG541500, Pavir.2KG541700, Pavir.2KG542800, Pavir.2KG543400,
Pavir.2KG543600, Pavir.2KG543700, Pavir.2KG544000, Pavir.2KG544300, Pavir.2KG545800, Pavir.2KG546300, Pavir.2KG546800, Pavir.2KG548100, Pavir.2KG548800, Pavir.2KG549100, Pavir.2KG549200, Pavir.2KG549300, Pavir.2KG549400, Pavir.2KG550300, Pavir.2KG550700, Pavir.2KG551500, Pavir.2KG552100, Pavir.2KG552200, Pavir.2KG552600, Pavir.2KG552700, Pavir.2KG553100, Pavir.2KG553400, Pavir.2KG553700, Pavir.2KG554000, Pavir.2KG554600,
Pavir.2KG555100, Pavir.2KG555200, Pavir.2KG555600, Pavir.2KG557100, Pavir.2KG557200, Pavir.2KG557500, Pavir.2KG558100, Pavir.2KG558300, Pavir.2KG559000, Pavir.2KG559100, Pavir.2KG559200, Pavir.2KG559300, Pavir.2KG559600, Pavir.2KG559800, Pavir.2KG560100, Pavir.2KG560200, Pavir.2KG561100, Pavir.2KG563000, Pavir.2KG563100, Pavir.2KG563300, Pavir.2KG565000, Pavir.2KG566000, Pavir.2KG566100, Pavir.2KG566400, Pavir.2KG566600,
Pavir.2KG566700, Pavir.2KG567000, Pavir.2KG567500, Pavir.2KG568300, Pavir.2KG568600, Pavir.2KG569100, Pavir.2KG570100, Pavir.2KG570900, Pavir.2KG571000, Pavir.2KG571700, Pavir.2KG572100, Pavir.2KG572200, Pavir.2KG572500, Pavir.2KG572600, Pavir.2KG574000, Pavir.2KG574200, Pavir.2KG574300, Pavir.2KG574500, Pavir.2KG574600, Pavir.2KG574900, Pavir.2KG575000, Pavir.2KG575100, Pavir.2KG575200, Pavir.2KG575500, Pavir.2KG576400,
Pavir.2KG576700, Pavir.2KG577100, Pavir.2KG577700, Pavir.2KG578200, Pavir.2KG578900, Pavir.2KG579000, Pavir.2KG579100, Pavir.2KG579800, Pavir.2KG579900, Pavir.2KG580000, Pavir.2KG580200, Pavir.2KG580900, Pavir.2KG581200, Pavir.2KG581600, Pavir.2KG581700, Pavir.2KG582900, Pavir.2KG583900, Pavir.2KG584200, Pavir.2KG585800, Pavir.2KG585900, Pavir.2KG586000, Pavir.2KG587600, Pavir.2KG587800, Pavir.2KG588400, Pavir.2KG588900,
Pavir.2KG590000, Pavir.2KG590300, Pavir.2KG591000, Pavir.2KG591300, Pavir.2KG591900, Pavir.2KG592500, Pavir.2KG593000, Pavir.2KG593900, Pavir.2KG594000, Pavir.2KG594300, Pavir.2KG594400, Pavir.2KG594600, Pavir.2KG595600, Pavir.2KG596500, Pavir.2NG000600, Pavir.2NG002000, Pavir.2NG002300, Pavir.2NG002800, Pavir.2NG003200, Pavir.2NG003600, Pavir.2NG003700, Pavir.2NG004300, Pavir.2NG004400, Pavir.2NG005100, Pavir.2NG005400,
Pavir.2NG006600, Pavir.2NG006800, Pavir.2NG008000, Pavir.2NG008300, Pavir.2NG008500, Pavir.2NG010000, Pavir.2NG010100, Pavir.2NG010800, Pavir.2NG011100, Pavir.2NG011700, Pavir.2NG012100, Pavir.2NG013500, Pavir.2NG014700, Pavir.2NG015800, Pavir.2NG016800, Pavir.2NG017100, Pavir.2NG017300, Pavir.2NG019300, Pavir.2NG020600, Pavir.2NG020900, Pavir.2NG021300, Pavir.2NG022600, Pavir.2NG022700, Pavir.2NG024100, Pavir.2NG024200,
Pavir.2NG024700, Pavir.2NG025000, Pavir.2NG025600, Pavir.2NG026500, Pavir.2NG026900, Pavir.2NG027000, Pavir.2NG027500, Pavir.2NG028600, Pavir.2NG029600, Pavir.2NG030000, Pavir.2NG030200, Pavir.2NG031800, Pavir.2NG032500, Pavir.2NG033100, Pavir.2NG033400, Pavir.2NG033500, Pavir.2NG033600, Pavir.2NG033700, Pavir.2NG034100, Pavir.2NG034300, Pavir.2NG034500, Pavir.2NG034600, Pavir.2NG037000, Pavir.2NG037500, Pavir.2NG039000,
Pavir.2NG039100, Pavir.2NG040400, Pavir.2NG040700, Pavir.2NG041500, Pavir.2NG042000, Pavir.2NG042600, Pavir.2NG042900, Pavir.2NG043000, Pavir.2NG043400, Pavir.2NG043900, Pavir.2NG044500, Pavir.2NG044600, Pavir.2NG045300, Pavir.2NG045700, Pavir.2NG045800, Pavir.2NG046100, Pavir.2NG046300, Pavir.2NG047100, Pavir.2NG047500, Pavir.2NG048200, Pavir.2NG048300, Pavir.2NG048400, Pavir.2NG048500, Pavir.2NG048600, Pavir.2NG049000,
Pavir.2NG050500, Pavir.2NG050600, Pavir.2NG050700, Pavir.2NG051500, Pavir.2NG051700, Pavir.2NG052100, Pavir.2NG052300, Pavir.2NG052400, Pavir.2NG052800, Pavir.2NG053200, Pavir.2NG054200, Pavir.2NG054300, Pavir.2NG054500, Pavir.2NG054600, Pavir.2NG054800, Pavir.2NG054900, Pavir.2NG055000, Pavir.2NG055200, Pavir.2NG055500, Pavir.2NG055900, Pavir.2NG056100, Pavir.2NG057000, Pavir.2NG057200, Pavir.2NG059800, Pavir.2NG060000,
Pavir.2NG060400, Pavir.2NG060800, Pavir.2NG061200, Pavir.2NG061300, Pavir.2NG061600, Pavir.2NG062300, Pavir.2NG062600, Pavir.2NG062800, Pavir.2NG062900, Pavir.2NG063000, Pavir.2NG063800, Pavir.2NG064000, Pavir.2NG064600, Pavir.2NG064700, Pavir.2NG065100, Pavir.2NG065300, Pavir.2NG065600, Pavir.2NG065800, Pavir.2NG066400, Pavir.2NG067500, Pavir.2NG067600, Pavir.2NG068700, Pavir.2NG069000, Pavir.2NG069300, Pavir.2NG069500,
Pavir.2NG069600, Pavir.2NG069900, Pavir.2NG070500, Pavir.2NG070800, Pavir.2NG070900, Pavir.2NG071200, Pavir.2NG071900, Pavir.2NG072300, Pavir.2NG073300, Pavir.2NG074000, Pavir.2NG074100, Pavir.2NG074400, Pavir.2NG074600, Pavir.2NG074700, Pavir.2NG075000, Pavir.2NG075100, Pavir.2NG075300, Pavir.2NG075400, Pavir.2NG075900, Pavir.2NG076000, Pavir.2NG076200, Pavir.2NG076300, Pavir.2NG076400, Pavir.2NG077300, Pavir.2NG078200,
Pavir.2NG078800, Pavir.2NG079400, Pavir.2NG079500, Pavir.2NG079700, Pavir.2NG080500, Pavir.2NG080600, Pavir.2NG081400, Pavir.2NG081900, Pavir.2NG082000, Pavir.2NG082600, Pavir.2NG084300, Pavir.2NG085500, Pavir.2NG085700, Pavir.2NG086000, Pavir.2NG087900, Pavir.2NG088500, Pavir.2NG089300, Pavir.2NG089600, Pavir.2NG089800, Pavir.2NG090600, Pavir.2NG090800, Pavir.2NG091200, Pavir.2NG092500, Pavir.2NG092700, Pavir.2NG092900,
Pavir.2NG093200, Pavir.2NG093600, Pavir.2NG093700, Pavir.2NG094000, Pavir.2NG094900, Pavir.2NG095700, Pavir.2NG096300, Pavir.2NG097800, Pavir.2NG098400, Pavir.2NG099000, Pavir.2NG099100, Pavir.2NG099500, Pavir.2NG099600, Pavir.2NG100700, Pavir.2NG100800, Pavir.2NG101700, Pavir.2NG102200, Pavir.2NG102800, Pavir.2NG103000, Pavir.2NG103400, Pavir.2NG103700, Pavir.2NG103800, Pavir.2NG104100, Pavir.2NG104600, Pavir.2NG104900,
Pavir.2NG105400, Pavir.2NG105600, Pavir.2NG106200, Pavir.2NG107500, Pavir.2NG107700, Pavir.2NG107900, Pavir.2NG108100, Pavir.2NG108300, Pavir.2NG108500, Pavir.2NG108700, Pavir.2NG108900, Pavir.2NG109400, Pavir.2NG109800, Pavir.2NG110900, Pavir.2NG111700, Pavir.2NG112400, Pavir.2NG112700, Pavir.2NG113600, Pavir.2NG114000, Pavir.2NG114400, Pavir.2NG114600, Pavir.2NG114700, Pavir.2NG114800, Pavir.2NG115200, Pavir.2NG115800,
Pavir.2NG116000, Pavir.2NG117400, Pavir.2NG118100, Pavir.2NG118200, Pavir.2NG118300, Pavir.2NG118400, Pavir.2NG118600, Pavir.2NG118800, Pavir.2NG119600, Pavir.2NG120600, Pavir.2NG121900, Pavir.2NG122300, Pavir.2NG122400, Pavir.2NG123600, Pavir.2NG124000, Pavir.2NG124100, Pavir.2NG124300, Pavir.2NG124400, Pavir.2NG125000, Pavir.2NG125300, Pavir.2NG125500, Pavir.2NG125800, Pavir.2NG126000, Pavir.2NG126100, Pavir.2NG127000,
Pavir.2NG128100, Pavir.2NG128800, Pavir.2NG130400, Pavir.2NG130600, Pavir.2NG130900, Pavir.2NG131100, Pavir.2NG131200, Pavir.2NG132300, Pavir.2NG133300, Pavir.2NG133400, Pavir.2NG133500, Pavir.2NG134100, Pavir.2NG134300, Pavir.2NG135100, Pavir.2NG135400, Pavir.2NG136500, Pavir.2NG137500, Pavir.2NG137900, Pavir.2NG138800, Pavir.2NG139700, Pavir.2NG140400, Pavir.2NG140900, Pavir.2NG142300, Pavir.2NG142600, Pavir.2NG142900,
Pavir.2NG143400, Pavir.2NG144600, Pavir.2NG144700, Pavir.2NG145700, Pavir.2NG145800, Pavir.2NG146300, Pavir.2NG146500, Pavir.2NG148500, Pavir.2NG149000, Pavir.2NG149100, Pavir.2NG149200, Pavir.2NG149300, Pavir.2NG149900, Pavir.2NG150000, Pavir.2NG150300, Pavir.2NG151700, Pavir.2NG152200, Pavir.2NG152800, Pavir.2NG153100, Pavir.2NG153400, Pavir.2NG154900, Pavir.2NG155500, Pavir.2NG155600, Pavir.2NG155800, Pavir.2NG156100,
Pavir.2NG156200, Pavir.2NG156500, Pavir.2NG157100, Pavir.2NG157800, Pavir.2NG158400, Pavir.2NG158500, Pavir.2NG159600, Pavir.2NG159700, Pavir.2NG160800, Pavir.2NG160900, Pavir.2NG161000, Pavir.2NG161300, Pavir.2NG162400, Pavir.2NG163400, Pavir.2NG163500, Pavir.2NG164600, Pavir.2NG165100, Pavir.2NG165300, Pavir.2NG165400, Pavir.2NG166400, Pavir.2NG166700, Pavir.2NG167200, Pavir.2NG168100, Pavir.2NG168500, Pavir.2NG169500,
Pavir.2NG170000, Pavir.2NG170100, Pavir.2NG171200, Pavir.2NG172000, Pavir.2NG172200, Pavir.2NG172300, Pavir.2NG172700, Pavir.2NG173300, Pavir.2NG174700, Pavir.2NG175000, Pavir.2NG175100, Pavir.2NG175200, Pavir.2NG175600, Pavir.2NG176600, Pavir.2NG177200, Pavir.2NG177400, Pavir.2NG177900, Pavir.2NG178000, Pavir.2NG178700, Pavir.2NG179100, Pavir.2NG179200, Pavir.2NG179600, Pavir.2NG180600, Pavir.2NG181500, Pavir.2NG182100,
Pavir.2NG182200, Pavir.2NG182500, Pavir.2NG182600, Pavir.2NG183900, Pavir.2NG184400, Pavir.2NG184900, Pavir.2NG185100, Pavir.2NG185200, Pavir.2NG185400, Pavir.2NG185500, Pavir.2NG187800, Pavir.2NG188000, Pavir.2NG188100, Pavir.2NG188600, Pavir.2NG188900, Pavir.2NG189100, Pavir.2NG189700, Pavir.2NG190000, Pavir.2NG190600, Pavir.2NG191500, Pavir.2NG191600, Pavir.2NG191900, Pavir.2NG194100, Pavir.2NG194300, Pavir.2NG195200,
Pavir.2NG195300, Pavir.2NG195700, Pavir.2NG196800, Pavir.2NG197100, Pavir.2NG197400, Pavir.2NG197700, Pavir.2NG197900, Pavir.2NG198200, Pavir.2NG198500, Pavir.2NG199400, Pavir.2NG199500, Pavir.2NG199800, Pavir.2NG200300, Pavir.2NG200400, Pavir.2NG200800, Pavir.2NG200900, Pavir.2NG201500, Pavir.2NG201600, Pavir.2NG201700, Pavir.2NG201900, Pavir.2NG202200, Pavir.2NG202300, Pavir.2NG202900, Pavir.2NG203500, Pavir.2NG203700,
Pavir.2NG204000, Pavir.2NG204300, Pavir.2NG204400, Pavir.2NG204900, Pavir.2NG205000, Pavir.2NG205400, Pavir.2NG206200, Pavir.2NG206700, Pavir.2NG207100, Pavir.2NG207400, Pavir.2NG208800, Pavir.2NG210200, Pavir.2NG210400, Pavir.2NG210500, Pavir.2NG210600, Pavir.2NG211200, Pavir.2NG211300, Pavir.2NG211400, Pavir.2NG211600, Pavir.2NG212200, Pavir.2NG213500, Pavir.2NG213600, Pavir.2NG213900, Pavir.2NG214900, Pavir.2NG215500,
Pavir.2NG215600, Pavir.2NG216700, Pavir.2NG217100, Pavir.2NG217700, Pavir.2NG217900, Pavir.2NG220000, Pavir.2NG220100, Pavir.2NG220500, Pavir.2NG221100, Pavir.2NG221400, Pavir.2NG221500, Pavir.2NG221600, Pavir.2NG221700, Pavir.2NG223500, Pavir.2NG223600, Pavir.2NG224500, Pavir.2NG224700, Pavir.2NG225700, Pavir.2NG225900, Pavir.2NG226000, Pavir.2NG228400, Pavir.2NG229500, Pavir.2NG230400, Pavir.2NG231600, Pavir.2NG231700,
Pavir.2NG232000, Pavir.2NG232800, Pavir.2NG232900, Pavir.2NG233700, Pavir.2NG234800, Pavir.2NG235300, Pavir.2NG235400, Pavir.2NG235900, Pavir.2NG236600, Pavir.2NG237000, Pavir.2NG237500, Pavir.2NG237700, Pavir.2NG238400, Pavir.2NG239000, Pavir.2NG239200, Pavir.2NG239300, Pavir.2NG239900, Pavir.2NG240100, Pavir.2NG240200, Pavir.2NG240700, Pavir.2NG241000, Pavir.2NG242400, Pavir.2NG242600, Pavir.2NG242800, Pavir.2NG243100,
Pavir.2NG243500, Pavir.2NG243700, Pavir.2NG244100, Pavir.2NG244800, Pavir.2NG244900, Pavir.2NG245300, Pavir.2NG245500, Pavir.2NG245700, Pavir.2NG246300, Pavir.2NG246900, Pavir.2NG247300, Pavir.2NG247700, Pavir.2NG248000, Pavir.2NG249000, Pavir.2NG250100, Pavir.2NG250200, Pavir.2NG251600, Pavir.2NG252000, Pavir.2NG254200, Pavir.2NG254500, Pavir.2NG255600, Pavir.2NG256000, Pavir.2NG256700, Pavir.2NG257600, Pavir.2NG258700,
Pavir.2NG258800, Pavir.2NG259700, Pavir.2NG260100, Pavir.2NG260900, Pavir.2NG261400, Pavir.2NG261800, Pavir.2NG262000, Pavir.2NG262300, Pavir.2NG262900, Pavir.2NG264300, Pavir.2NG264600, Pavir.2NG264700, Pavir.2NG264800, Pavir.2NG265100, Pavir.2NG265200, Pavir.2NG266100, Pavir.2NG267600, Pavir.2NG268000, Pavir.2NG268600, Pavir.2NG269500, Pavir.2NG269900, Pavir.2NG270400, Pavir.2NG271500, Pavir.2NG271700, Pavir.2NG271800,
Pavir.2NG272100, Pavir.2NG274700, Pavir.2NG275100, Pavir.2NG275300, Pavir.2NG275500, Pavir.2NG275700, Pavir.2NG275800, Pavir.2NG276100, Pavir.2NG276600, Pavir.2NG276800, Pavir.2NG277400, Pavir.2NG277500, Pavir.2NG277600, Pavir.2NG278100, Pavir.2NG278300, Pavir.2NG278800, Pavir.2NG280200, Pavir.2NG280300, Pavir.2NG280400, Pavir.2NG282200, Pavir.2NG283700, Pavir.2NG283800, Pavir.2NG284000, Pavir.2NG284100, Pavir.2NG285800,
Pavir.2NG285900, Pavir.2NG286000, Pavir.2NG286600, Pavir.2NG287100, Pavir.2NG287200, Pavir.2NG287900, Pavir.2NG288500, Pavir.2NG289000, Pavir.2NG289100, Pavir.2NG289200, Pavir.2NG289800, Pavir.2NG290100, Pavir.2NG290600, Pavir.2NG290800, Pavir.2NG292100, Pavir.2NG292300, Pavir.2NG293900, Pavir.2NG294000, Pavir.2NG294200, Pavir.2NG294300, Pavir.2NG294500, Pavir.2NG294700, Pavir.2NG295100, Pavir.2NG295300, Pavir.2NG297500,
Pavir.2NG298800, Pavir.2NG299700, Pavir.2NG301700, Pavir.2NG304000, Pavir.2NG304300, Pavir.2NG304400, Pavir.2NG304500, Pavir.2NG304700, Pavir.2NG305000, Pavir.2NG305700, Pavir.2NG306400, Pavir.2NG306500, Pavir.2NG307100, Pavir.2NG307300, Pavir.2NG307900, Pavir.2NG308100, Pavir.2NG309200, Pavir.2NG310200, Pavir.2NG310700, Pavir.2NG311600, Pavir.2NG311900, Pavir.2NG312700, Pavir.2NG314000, Pavir.2NG314800, Pavir.2NG314900,
Pavir.2NG315800, Pavir.2NG316100, Pavir.2NG317500, Pavir.2NG318400, Pavir.2NG319000, Pavir.2NG319100, Pavir.2NG319300, Pavir.2NG319400, Pavir.2NG319800, Pavir.2NG321000, Pavir.2NG321400, Pavir.2NG321500, Pavir.2NG321800, Pavir.2NG321900, Pavir.2NG322000, Pavir.2NG323100, Pavir.2NG323600, Pavir.2NG323900, Pavir.2NG324300, Pavir.2NG324400, Pavir.2NG325000, Pavir.2NG325500, Pavir.2NG327300, Pavir.2NG327700, Pavir.2NG328500,
Pavir.2NG330400, Pavir.2NG331600, Pavir.2NG332100, Pavir.2NG332400, Pavir.2NG332500, Pavir.2NG333000, Pavir.2NG333100, Pavir.2NG333700, Pavir.2NG333800, Pavir.2NG334200, Pavir.2NG335700, Pavir.2NG336200, Pavir.2NG336800, Pavir.2NG336900, Pavir.2NG337400, Pavir.2NG337800, Pavir.2NG338900, Pavir.2NG339200, Pavir.2NG339400, Pavir.2NG340000, Pavir.2NG340200, Pavir.2NG340600, Pavir.2NG341300, Pavir.2NG342100, Pavir.2NG342500,
Pavir.2NG342700, Pavir.2NG345000, Pavir.2NG345300, Pavir.2NG346000, Pavir.2NG346300, Pavir.2NG346700, Pavir.2NG346800, Pavir.2NG348200, Pavir.2NG348400, Pavir.2NG348600, Pavir.2NG349100, Pavir.2NG349600, Pavir.2NG349700, Pavir.2NG349800, Pavir.2NG349900, Pavir.2NG350300, Pavir.2NG351000, Pavir.2NG351700, Pavir.2NG352200, Pavir.2NG352400, Pavir.2NG352500, Pavir.2NG352700, Pavir.2NG352800, Pavir.2NG353700, Pavir.2NG353800,
Pavir.2NG354400, Pavir.2NG354700, Pavir.2NG355000, Pavir.2NG355700, Pavir.2NG355900, Pavir.2NG357000, Pavir.2NG359900, Pavir.2NG360300, Pavir.2NG360500, Pavir.2NG360700, Pavir.2NG360900, Pavir.2NG361400, Pavir.2NG363500, Pavir.2NG363600, Pavir.2NG365900, Pavir.2NG366000, Pavir.2NG366300, Pavir.2NG366800, Pavir.2NG367300, Pavir.2NG367400, Pavir.2NG367500, Pavir.2NG368500, Pavir.2NG368700, Pavir.2NG368800, Pavir.2NG369000,
Pavir.2NG369600, Pavir.2NG370900, Pavir.2NG371600, Pavir.2NG372000, Pavir.2NG372300, Pavir.2NG372400, Pavir.2NG372700, Pavir.2NG372800, Pavir.2NG372900, Pavir.2NG373500, Pavir.2NG374100, Pavir.2NG374400, Pavir.2NG375300, Pavir.2NG375500, Pavir.2NG375600, Pavir.2NG375900, Pavir.2NG376600, Pavir.2NG376900, Pavir.2NG377700, Pavir.2NG378500, Pavir.2NG379100, Pavir.2NG379200, Pavir.2NG379300, Pavir.2NG379400, Pavir.2NG379800,
Pavir.2NG381000, Pavir.2NG381300, Pavir.2NG381400, Pavir.2NG381600, Pavir.2NG382700, Pavir.2NG383100, Pavir.2NG383200, Pavir.2NG384900, Pavir.2NG385000, Pavir.2NG386600, Pavir.2NG387000, Pavir.2NG387400, Pavir.2NG389000, Pavir.2NG389500, Pavir.2NG390500, Pavir.2NG391300, Pavir.2NG391500, Pavir.2NG391600, Pavir.2NG391700, Pavir.2NG391800, Pavir.2NG392100, Pavir.2NG392300, Pavir.2NG392500, Pavir.2NG392600, Pavir.2NG394200,
Pavir.2NG394300, Pavir.2NG395100, Pavir.2NG395800, Pavir.2NG395900, Pavir.2NG396300, Pavir.2NG396500, Pavir.2NG397000, Pavir.2NG398400, Pavir.2NG398600, Pavir.2NG399600, Pavir.2NG399700, Pavir.2NG400100, Pavir.2NG401100, Pavir.2NG401200, Pavir.2NG403200, Pavir.2NG403400, Pavir.2NG404800, Pavir.2NG405000, Pavir.2NG405400, Pavir.2NG405600, Pavir.2NG405800, Pavir.2NG407200, Pavir.2NG407800, Pavir.2NG408200, Pavir.2NG408800,
Pavir.2NG408900, Pavir.2NG409200, Pavir.2NG409700, Pavir.2NG410000, Pavir.2NG410800, Pavir.2NG410900, Pavir.2NG411200, Pavir.2NG411600, Pavir.2NG412200, Pavir.2NG412700, Pavir.2NG413000, Pavir.2NG413100, Pavir.2NG413200, Pavir.2NG413400, Pavir.2NG414600, Pavir.2NG414700, Pavir.2NG415300, Pavir.2NG417200, Pavir.2NG417300, Pavir.2NG417400, Pavir.2NG417600, Pavir.2NG417700, Pavir.2NG417900, Pavir.2NG418000, Pavir.2NG418400,
Pavir.2NG419200, Pavir.2NG419900, Pavir.2NG420600, Pavir.2NG421300, Pavir.2NG421900, Pavir.2NG422000, Pavir.2NG422600, Pavir.2NG422900, Pavir.2NG423000, Pavir.2NG424100, Pavir.2NG424300, Pavir.2NG424900, Pavir.2NG425500, Pavir.2NG426100, Pavir.2NG428000, Pavir.2NG428500, Pavir.2NG429100, Pavir.2NG429400, Pavir.2NG429800, Pavir.2NG431800, Pavir.2NG432900, Pavir.2NG433000, Pavir.2NG433100, Pavir.2NG434200, Pavir.2NG434600,
Pavir.2NG435300, Pavir.2NG435800, Pavir.2NG436500, Pavir.2NG436700, Pavir.2NG437300, Pavir.2NG438200, Pavir.2NG438400, Pavir.2NG439800, Pavir.2NG440600, Pavir.2NG441500, Pavir.2NG441900, Pavir.2NG442000, Pavir.2NG442200, Pavir.2NG442400, Pavir.2NG442900, Pavir.2NG443200, Pavir.2NG444700, Pavir.2NG444800, Pavir.2NG445200, Pavir.2NG446000, Pavir.2NG446100, Pavir.2NG446600, Pavir.2NG446700, Pavir.2NG447000, Pavir.2NG447200,
Pavir.2NG447600, Pavir.2NG447800, Pavir.2NG448100, Pavir.2NG449400, Pavir.2NG450300, Pavir.2NG450500, Pavir.2NG451100, Pavir.2NG451200, Pavir.2NG451500, Pavir.2NG451600, Pavir.2NG452800, Pavir.2NG452900, Pavir.2NG453200, Pavir.2NG454600, Pavir.2NG455300, Pavir.2NG455600, Pavir.2NG455800, Pavir.2NG456200, Pavir.2NG456400, Pavir.2NG457000, Pavir.2NG457900, Pavir.2NG458700, Pavir.2NG459600, Pavir.2NG461500, Pavir.2NG462400,
Pavir.2NG462700, Pavir.2NG463000, Pavir.2NG465300, Pavir.2NG465800, Pavir.2NG466500, Pavir.2NG466800, Pavir.2NG467000, Pavir.2NG467300, Pavir.2NG467400, Pavir.2NG468100, Pavir.2NG469500, Pavir.2NG469600, Pavir.2NG470100, Pavir.2NG470400, Pavir.2NG470500, Pavir.2NG473200, Pavir.2NG473300, Pavir.2NG475500, Pavir.2NG475600, Pavir.2NG477100, Pavir.2NG477600, Pavir.2NG479600, Pavir.2NG480100, Pavir.2NG480400, Pavir.2NG481300,
Pavir.2NG482000, Pavir.2NG482100, Pavir.2NG482500, Pavir.2NG482800, Pavir.2NG483100, Pavir.2NG483800, Pavir.2NG483900, Pavir.2NG484100, Pavir.2NG485300, Pavir.2NG485400, Pavir.2NG485700, Pavir.2NG486000, Pavir.2NG486100, Pavir.2NG486400, Pavir.2NG486700, Pavir.2NG486900, Pavir.2NG487100, Pavir.2NG487200, Pavir.2NG487700, Pavir.2NG488100, Pavir.2NG488300, Pavir.2NG488400, Pavir.2NG489400, Pavir.2NG489600, Pavir.2NG490200,
Pavir.2NG490400, Pavir.2NG491600, Pavir.2NG491700, Pavir.2NG492000, Pavir.2NG492200, Pavir.2NG492300, Pavir.2NG492400, Pavir.2NG492900, Pavir.2NG493000, Pavir.2NG493100, Pavir.2NG493200, Pavir.2NG494100, Pavir.2NG494200, Pavir.2NG494600, Pavir.2NG494700, Pavir.2NG495400, Pavir.2NG495700, Pavir.2NG496300, Pavir.2NG496400, Pavir.2NG496500, Pavir.2NG497400, Pavir.2NG497800, Pavir.2NG498100, Pavir.2NG498700, Pavir.2NG498900,
Pavir.2NG499000, Pavir.2NG499200, Pavir.2NG499300, Pavir.2NG499400, Pavir.2NG500500, Pavir.2NG500600, Pavir.2NG501700, Pavir.2NG501800, Pavir.2NG502100, Pavir.2NG503000, Pavir.2NG503400, Pavir.2NG503600, Pavir.2NG503900, Pavir.2NG504000, Pavir.2NG504100, Pavir.2NG504200, Pavir.2NG504600, Pavir.2NG504800, Pavir.2NG504900, Pavir.2NG506300, Pavir.2NG507400, Pavir.2NG507600, Pavir.2NG507900, Pavir.2NG509800, Pavir.2NG510200,
Pavir.2NG510300, Pavir.2NG511100, Pavir.2NG511200, Pavir.2NG511300, Pavir.2NG511400, Pavir.2NG512000, Pavir.2NG513000, Pavir.2NG514700, Pavir.2NG515200, Pavir.2NG515700, Pavir.2NG515800, Pavir.2NG516200, Pavir.2NG516500, Pavir.2NG516800, Pavir.2NG518100, Pavir.2NG518300, Pavir.2NG520100, Pavir.2NG520500, Pavir.2NG520600, Pavir.2NG520900, Pavir.2NG521100, Pavir.2NG521200, Pavir.2NG522400, Pavir.2NG522500, Pavir.2NG522800,
Pavir.2NG523000, Pavir.2NG523300, Pavir.2NG523700, Pavir.2NG525900, Pavir.2NG526000, Pavir.2NG526600, Pavir.2NG528300, Pavir.2NG528400, Pavir.2NG528500, Pavir.2NG529800, Pavir.2NG529900, Pavir.2NG530100, Pavir.2NG530200, Pavir.2NG530600, Pavir.2NG530900, Pavir.2NG531300, Pavir.2NG531600, Pavir.2NG532800, Pavir.2NG533100, Pavir.2NG533400, Pavir.2NG533500, Pavir.2NG534400, Pavir.2NG535700, Pavir.2NG535900, Pavir.2NG536100,
Pavir.2NG537200, Pavir.2NG537700, Pavir.2NG538300, Pavir.2NG538600, Pavir.2NG540000, Pavir.2NG540100, Pavir.2NG540400, Pavir.2NG540500, Pavir.2NG540600, Pavir.2NG540700, Pavir.2NG541400, Pavir.2NG542300, Pavir.2NG542400, Pavir.2NG542700, Pavir.2NG542800, Pavir.2NG542900, Pavir.2NG543000, Pavir.2NG543400, Pavir.2NG543500, Pavir.2NG543700, Pavir.2NG543800, Pavir.2NG544000, Pavir.2NG544600, Pavir.2NG544700, Pavir.2NG545100,
Pavir.2NG545200, Pavir.2NG545800, Pavir.2NG546600, Pavir.2NG546700, Pavir.2NG547500, Pavir.2NG547700, Pavir.2NG547800, Pavir.2NG547900, Pavir.2NG548000, Pavir.2NG548200, Pavir.2NG548400, Pavir.2NG548600, Pavir.2NG548800, Pavir.2NG548900, Pavir.2NG549100, Pavir.2NG549300, Pavir.2NG549500, Pavir.2NG550200, Pavir.2NG550400, Pavir.2NG550600, Pavir.2NG550800, Pavir.2NG550900, Pavir.2NG551600, Pavir.2NG551700, Pavir.2NG551900,
Pavir.2NG552200, Pavir.2NG552700, Pavir.2NG552800, Pavir.2NG553100, Pavir.2NG553300, Pavir.2NG553500, Pavir.2NG553600, Pavir.2NG553700, Pavir.2NG554200, Pavir.2NG554500, Pavir.2NG555500, Pavir.2NG556100, Pavir.2NG556200, Pavir.2NG556900, Pavir.2NG557100, Pavir.2NG558600, Pavir.2NG558800, Pavir.2NG559000, Pavir.2NG559100, Pavir.2NG560000, Pavir.2NG560100, Pavir.2NG561000, Pavir.2NG561100, Pavir.2NG562000, Pavir.2NG562100,
Pavir.2NG563000, Pavir.2NG564100, Pavir.2NG564700, Pavir.2NG566300, Pavir.2NG567000, Pavir.2NG567100, Pavir.2NG567200, Pavir.2NG567400, Pavir.2NG567600, Pavir.2NG567800, Pavir.2NG567900, Pavir.2NG568400, Pavir.2NG569000, Pavir.2NG569300, Pavir.2NG569600, Pavir.2NG569700, Pavir.2NG571300, Pavir.2NG571500, Pavir.2NG572900, Pavir.2NG573600, Pavir.2NG573900, Pavir.2NG575300, Pavir.2NG575400, Pavir.2NG575500, Pavir.2NG575700,
Pavir.2NG575900, Pavir.2NG576000, Pavir.2NG577000, Pavir.2NG577400, Pavir.2NG577600, Pavir.2NG578200, Pavir.2NG578700, Pavir.2NG579100, Pavir.2NG579400, Pavir.2NG579500, Pavir.2NG579700, Pavir.2NG580600, Pavir.2NG580700, Pavir.2NG581200, Pavir.2NG581300, Pavir.2NG582300, Pavir.2NG582500, Pavir.2NG582600, Pavir.2NG582700, Pavir.2NG583000, Pavir.2NG583300, Pavir.2NG583700, Pavir.2NG583800, Pavir.2NG584400, Pavir.2NG584800,
Pavir.2NG584900, Pavir.2NG585700, Pavir.2NG586700, Pavir.2NG586900, Pavir.2NG587100, Pavir.2NG588300, Pavir.2NG588800, Pavir.2NG588900, Pavir.2NG589300, Pavir.2NG589600, Pavir.2NG590900, Pavir.2NG591100, Pavir.2NG591800, Pavir.2NG592000, Pavir.2NG593100, Pavir.2NG593500, Pavir.2NG593700, Pavir.2NG593800, Pavir.2NG593900, Pavir.2NG594900, Pavir.2NG595000, Pavir.2NG595200, Pavir.2NG595500, Pavir.2NG597300, Pavir.2NG597400

Regulon: Pavir.9KG336200 targets
